# Naphthalene degradation - Pseudoalteromonas luteoviolacea
KEGG pathway plz00626
Organism: Pseudoalteromonas luteoviolacea (Prokaryotes > Bacteria > other Gammaproteobacteria > Pseudoalteromonas)
Genes are placed on KEGG's reference pathway by orthology. The organism may not use every step.
Class: Metabolism > Xenobiotics biodegradation and metabolism

## Reactions
* 1-Hydroxymethylnaphthalene => 1-Naphthaldehyde. 1-Hydroxymethylnaphthalene + NAD+ <=> 1-Naphthaldehyde + NADH + H+ (R06917, EC 1.1.1.1). Catalysed by S-(hydroxymethyl)glutathione dehydrogenase / alcohol dehydrogenase: S4054249_06220, S4054249_09270; alcohol dehydrogenase, propanol-preferring: S4054249_16205.
* (2-Naphthyl)methanol => 2-Naphthaldehyde. (2-Naphthyl)methanol + NAD+ <=> 2-Naphthaldehyde + NADH + H+ (R06927, EC 1.1.1.1). Catalysed by S-(hydroxymethyl)glutathione dehydrogenase / alcohol dehydrogenase: S4054249_06220, S4054249_09270; alcohol dehydrogenase, propanol-preferring: S4054249_16205.
